Organism: Oryza nivara
Source: OnivaraCyc enzyme list, placed on PMN pathways by enzyme name (computationally predicted pathway/genome database)

Reaction steps:
1. L-serine <=> D-serine (EC 5.1.1.10, 5.1.1.18)
   enzyme: serine racemase, encoded by ONIVA04G19540
2. D-serine => 2-aminoprop-2-enoate + H2O
   enzyme: D-serine ammonia-lyase (pyruvate-forming), encoded by ONIVA04G19540
3. 2-aminoprop-2-enoate => 2-iminopropanoate (spontaneous)
4. 2-iminopropanoate + H2O => pyruvate + ammonium (EC 3.5.99.10; spontaneous)
   enzyme: 2-iminopropanoate deaminase, encoded by ONIVA07G14450

Genes (2): ONIVA04G19540, ONIVA07G14450

Pathway name: D-serine metabolism

Identifier: PWY-6196
Synonyms: serine racemization; D serine biosynthesis
Pathway class: D-Amino Acid Degradation; Other Amino Acid Biosynthesis
Sub-pathways: D-serine degradation
Linked pathways: L-serine -> L-serine biosynthesis I
Evidence in the reference record: experimental
References: PMID 19249065

Summary (from the reference record of this pathway):
D-Amino acids are synthesized by amino acid racemases that catalyze the racemization of L- and D-amino acids, and a number of the enzymes such as alanine, aspartate, glutamate, serine, and phenylalanine racemase have been isolated and their genes cloned from microorganisms. Serine racemase is a unique enzyme discovered in eukaryotes, which requires pyridoxal 5-phosphate (PLP) as a coenzyme [PMID 19249065]. In plants, a number of D-amino acids such as D-alanine, D-aspartate, and D-glutamate were detected in pea seedlings barley grain, blossoms of hops and tobacco leaves.
